A KEGG organism pathway
Organism: Pseudoxanthomonas mexicana (Prokaryotes > Bacteria > other Gammaproteobacteria > Pseudoxanthomonas)
Genes are placed on KEGG's reference pathway by orthology. The organism may not use every step.

## Genes
- recJ (H4W19_03565): single-stranded-DNA-specific exonuclease RecJ [K07462; EC 3.1.-.-]
- ssb (H4W19_08610): single-stranded DNA-binding protein [K03111]
- recF (H4W19_13145): DNA replication/repair protein RecF [K03629]
- recO (H4W19_01930): DNA repair protein RecO [K03584]
- recR (H4W19_01700): recombination protein RecR [K06187]
- recA (H4W19_07355): recombinase RecA [K03553]
- polA (H4W19_12020): DNA polymerase I [K02335; EC 2.7.7.7]
- ruvA (H4W19_17140): Holliday junction branch migration protein RuvA [K03550]
- ruvB (H4W19_17150): Holliday junction branch migration DNA helicase RuvB [K03551; EC 5.6.2.4]
- ruvC (H4W19_17135): crossover junction endodeoxyribonuclease RuvC [K01159; EC 3.1.21.10]
- H4W19_10100: DEAD/DEAH box helicase [K03655; EC 5.6.2.4]
- H4W19_10120: hypothetical protein [K03655; EC 5.6.2.4]
- H4W19_13380: UvrD-helicase domain-containing protein [K03582; EC 3.1.11.5]
- recC (H4W19_13375): exodeoxyribonuclease V subunit gamma [K03583; EC 3.1.11.5]
- recD (H4W19_13385): exodeoxyribonuclease V subunit alpha [K03581; EC 3.1.11.5]
- dnaE (H4W19_07850): DNA polymerase III subunit alpha [K02337; EC 2.7.7.7]
- dnaN (H4W19_13140): DNA polymerase III subunit beta [K02338; EC 2.7.7.7]
- dnaX (H4W19_01690): DNA polymerase III subunit gamma/tau [K02343; EC 2.7.7.7]
- H4W19_07950: DNA polymerase III subunit delta [K02340; EC 2.7.7.7]
- H4W19_01790: DNA polymerase III subunit delta' [K02341; EC 2.7.7.7]
- dnaQ (H4W19_01420): DNA polymerase III subunit epsilon [K02342; EC 2.7.7.7]
- H4W19_16575: DNA polymerase III subunit chi [K02339; EC 2.7.7.7]
- H4W19_15095: primosomal protein N' [K04066; EC 5.6.2.4]

The pathway described above: Homologous recombination - Pseudoxanthomonas mexicana
KEGG pathway pmex03440
Class: Genetic Information Processing > Replication and repair

Homologous recombination (HR) is essential for the accurate repair of DNA double-strand breaks (DSBs), potentially lethal lesions. HR takes place in the late S-G2 phase of the cell cycle and involves the generation of a single-stranded region of DNA, followed by strand invasion, formation of a Holliday junction, DNA synthesis using the intact strand as a template, branch migration and resolution. It is investigated that RecA/Rad51 family proteins play a central role. The breast cancer susceptibility protein Brca2 and the RecQ helicase BLM (Bloom syndrome mutated) are tumor suppressors that maintain genome integrity, at least in part, through HR.
